Tricarboxylic acid cycle in Protopolystoma xenopodis

Class: Carbohydrate metabolism. Proteins placed by automatic annotation (unreviewed entries).

Sub-pathway: fumarate from succinate (eukaryal route)
Step 1 of 1: succinate dehydrogenase (EC 1.3.5.1). Genes: PXEA_LOCUS1830 (A0A3S5BLR8), PXEA_LOCUS2072 (A0A3S5CC10)
  a quinone + succinate = fumarate + a quinol [RHEA:40523]

Not placed at a step:
Other members. Genes: PXEA_LOCUS11269 (A0A3S5A8S9), PXEA_LOCUS37153 (A0A3S5C9A5), PXEA_LOCUS23056 (A0A448X6X0)
